Organism: Patiriisocius marinistellae. Proteins placed by automatic annotation (unreviewed entries).

Sub-pathway: pyridoxal 5'-phosphate from pyridoxine 5'-phosphate
Step 1 of 1: pyridoxal 5'-phosphate synthase (EC 1.4.3.5). Genes: pdxH (ULMS_17720, A0A5J4FYK4)
  pyridoxine 5'-phosphate + O2 = pyridoxal 5'-phosphate + H2O2 [RHEA:15149]
  pyridoxamine 5'-phosphate + O2 + H2O = pyridoxal 5'-phosphate + H2O2 + NH4(+) [RHEA:15817]

Pathway: pyridoxal 5'-phosphate salvage (cofactor metabolism) in Patiriisocius marinistellae.
